Glyoxylate and dicarboxylate metabolism in Marinobacter psychrophilus 20041
Subsystem of EMBL GEMs Marinobacter psychrophilus 20041, a genome-scale metabolic model of Marinobacter psychrophilus 20041. It holds 3 reactions and 6 genes.
The model file names no subsystems; reactions are grouped by the subsystem or pathway that their identifiers have in BiGG, VMH, KEGG or MetaCyc, so a group may be only a fragment of its pathway.

1. Glycolate oxidase (GLYCTO1), EC 1.1.3.15
   Glycolate + O2 => Glyoxylate + Hydrogen peroxide  (cytosol)
   Genes: WP_048383966.1 or (WP_048383897.1 and WP_048383898.1 and WP_048383905.1)

2. Glyoxylate oxidase (GLXO1)
   Glyoxylate + H2O + NAD+ => 2 H+ + NADH + Oxalate  (cytosol)
   Genes: WP_048385302.1

3. Glycine oxidase (GLYO1), EC 1.4.3.19, 1.4.3.3
   Glycine + H2O + O2 => Glyoxylate + Hydrogen peroxide + Ammonium  (cytosol)
   Genes: WP_048386970.1

Genes: WP_048385302.1, WP_048383966.1, WP_048383897.1, WP_048383898.1, WP_048383905.1, WP_048386970.1